Pentose phosphate pathway in Megasphaera lornae
Subsystem of 1000568.3 (emmamglass/ProbioticsAndWomensHealth), a genome-scale metabolic model of Megasphaera lornae. It holds 13 reactions and 16 genes.
The model file names no subsystems; reactions are grouped by the subsystem or pathway that their identifiers have in BiGG, VMH, KEGG or MetaCyc, so a group may be only a fragment of its pathway.
The model names genes by KEGG entries, such as pcay:FRD00_24375. These are probably homologs, not this organism's own genes.

1. 5-phosphoribose isomerase, EC 5.3.1.6
   ribose-5-phosphate ⇌ D-Ribulose5-phosphate  (cytosol)
   Genes: pcay:FRD00_24375 or med:MELS_2192

2. Phosphogluconate Dehydrogenase (Decarboxylating), EC 1.1.1.351, 1.1.1.44
   NADP + 6-Phospho-D-gluconate ⇌ NADPH + CO2 + D-Ribulose5-phosphate  (cytosol)
   Genes: mhw:ACT01_09360 or snu:SPNA45_01674

3. Erythrose-4-Phosphate Epimerase, EC 5.1.3.1
   D-Ribulose5-phosphate ⇌ D-Xylulose5-phosphate  (cytosol)
   Genes: med:MELS_1754

4. Transketolase, EC 2.2.1.1
   D-Xylulose5-phosphate + alpha-D-Ribose 5-phosphate ⇌ Glyceraldehyde3-phosphate + Sedoheptulose7-phosphate  (cytosol)
   Genes: meg:DKB62_10840 or med:MELS_2166 or meg:DKB62_08765

5. D-Fructose 6-phosphate:D-glyceraldehyde-3-phosphate glycolaldehyde transferase, EC 2.2.1.1
   D-Xylulose5-phosphate + D-Erythrose4-phosphate ⇌ 6-O-phosphonato-beta-D-fructofuranose + Glyceraldehyde3-phosphate  (cytosol)
   Genes: meg:DKB62_10840 or med:MELS_2166 or meg:DKB62_08765

6. 2-Deoxy-D-Ribose-5-Phosphate Acetaldehyde-Lyase (D-Glyceraldehyde-3-Phosphate-Forming), EC 4.1.2.4
   deoxyribose-5-phosphate ⇌ Acetaldehyde + Glyceraldehyde3-phosphate  (cytosol)
   Genes: ptv:AA957_06710 or mhw:ACT01_05380

7. TRANSALDOL-RXN, EC 2.2.1.2
   Glyceraldehyde3-phosphate + Sedoheptulose7-phosphate ⇌ D-Erythrose4-phosphate + 6-O-phosphonato-beta-D-fructofuranose  (cytosol)

8. 6-Phosphogluconolactonase, EC 3.1.1.31
   6-phospho-D-glucono-1-5-lactone + H2O ⇌ 6-Phospho-D-gluconate + H+  (cytosol)
   Genes: scc:Spico_0154

9. Gluconokinase, EC 2.7.1.12
   GLCN + ATP ⇌ ADP + H+ + 6-Phospho-D-gluconate  (cytosol)
   Genes: meg:DKB62_12395

10. Phosphoglucomutase, EC 5.4.2.2, 5.4.2.7
   Ribose 1-phosphate ⇌ alpha-D-Ribose 5-phosphate  (cytosol)
   Genes: med:MELS_2023 or salx:SALLE_v1c03860

11. 2-Deoxy-D-ribose 1-phosphate 1,5-phosphomutase, EC 5.4.2.7
   deoxyribose-1-phosphate ⇌ deoxyribose-5-phosphate  (cytosol)
   Genes: med:MELS_2023

12. ATP:(R)-glycerate 2-phosphotransferase, EC 2.7.1.-, 2.7.1.165, 2.7.1.31
   ATP + Glycerate ⇌ ADP + H+ + 2-Phospho-D-glycerate  (cytosol)
   Genes: caer:CSV91_07250

13. 5-phosphoribose pyrophosphorylase, EC 2.7.6.1
   ATP + ribose-5-phosphate ⇌ AMP + H+ + PRPP  (cytosol)
   Genes: med:MELS_0267